Mureine biosynthesis in cyanobacterium endosymbiont of Epithemia turgida

Genome GCF_000829235.1 (Cyanobacteriota); 11 of 11 orthologous groups present.

- MurA, UDP-N-acetylglucosamine enolpyruvyl transferase (COG0766; EC 2.5.1.7): ETSB_RS07400 (WP_044107196.1, 443 aa)
- MurB, UDP-N-acetylmuramate dehydrogenase (COG0812; 1.3.1.98): ETSB_RS07515 (WP_044107220.1, 308 aa)
- MurC, UDP-N-acetylmuramate-alanine ligase (COG0773; EC 6.3.2.8): ETSB_RS07510 (WP_044107219.1, 496 aa)
- MurD, UDP-N-acetylmuramoylalanine-D-glutamate ligase (COG0771; EC 6.3.2.9): ETSB_RS07910 (WP_044107311.1, 450 aa)
- MurE, UDP-N-acetylmuramyl tripeptide synthase (COG0769; EC 6.3.2.13): ETSB_RS01565 (WP_044105893.1, 497 aa), ETSB_RS06705 (WP_044107056.1, 448 aa)
- MurF, UDP-N-acetylmuramyl pentapeptide synthase (COG0770; EC 6.3.2.10): ETSB_RS01205 (WP_044105828.1, 454 aa)
- Rfe, UDP-N-acetylmuramyl pentapeptide phosphotransferase/UDP-N-acetylglucosamine-1-phosphate transferase (COG0472; EC 2.7.8.13): ETSB_RS02480 (WP_044106070.1, 365 aa), ETSB_RS08440 (WP_044107703.1, 359 aa)
- MurG, UDP-N-acetylglucosamine:LPS N-acetylglucosamine transferase (COG0707; EC 2.4.1.227): ETSB_RS06800 (WP_044107075.1, 352 aa)
- MurI, Glutamate racemase (COG0796; EC 5.1.1.3): ETSB_RS01915 (WP_044105958.1, 281 aa)
- DdlA, D-alanine-D-alanine ligase (COG1181; EC 6.3.2.4): ETSB_RS07880 (WP_044107306.1, 351 aa)
- Alr, Alanine racemase (COG0787; EC 5.1.1.1): ETSB_RS04880 (WP_044106647.1, 396 aa)
